Organism: Sisymbrium irio
Source: PlantRegMap
Method: promoter motif matches that lie in conserved elements or pass the FunTFBS conservation filter

Targets with a functional binding site (FunTFBS) (25):
676721634, 676723184, 676723310, 676727646, 676731770, 676732614, 676733222, 676735150, 676738646, 676740476, 676751394, 676752452, 676752456, 676756244, 676758358, 676759804, 676760598, 676765402, 676767204, 676767206, 676767302, 676779374, 676782172, 676786524, 676794346

Targets with a motif in a conserved element (104):
676709616, 676709864, 676710862, 676712384, 676713044, 676713694, 676714862, 676715506, 676716236, 676716832, 676717768, 676717770, 676719094, 676720492, 676720570, 676721142, 676721278, 676723038, 676723062, 676723154, 676723706, 676725354, 676726678, 676726702, 676726806,
676726814, 676726816, 676727898, 676728298, 676728336, 676729178, 676730134, 676730164, 676731004, 676731132, 676731134, 676731140, 676731188, 676734880, 676738434, 676739650, 676740650, 676742274, 676742414, 676742586, 676742762, 676743590, 676743630, 676744082, 676747200,
676747508, 676747910, 676748174, 676748306, 676749180, 676749754, 676749856, 676750734, 676752372, 676753500, 676753992, 676755352, 676755368, 676756392, 676756412, 676756786, 676757156, 676758446, 676759068, 676759082, 676759308, 676759374, 676759750, 676762878, 676765046,
676765462, 676768076, 676768802, 676773420, 676774118, 676774286, 676775016, 676775898, 676776556, 676776596, 676779106, 676779618, 676780126, 676781468, 676781552, 676781562, 676782268, 676782300, 676782538, 676783596, 676784162, 676785786, 676786248, 676786374, 676788226,
676788534, 676788976, 676792512, 676794146

Regulon: 676755922 targets
